Reactions with no subsystem in Kluyveromyces lactis (part 9 of 12)
Subsystem of Kluyveromyces_lactis (Yeast-Species-GEMs, models), a genome-scale metabolic model of Kluyveromyces lactis. It holds 1884 reactions and 397 genes.

1337. phosphatidate (1-16:1, 2-18:1) transport, cell envelope-ER membrane (r_3908)
   phosphatidate (1-16:1, 2-18:1) [cell envelope] ⇌ phosphatidate (1-16:1, 2-18:1) [endoplasmic reticulum membrane]

1338. phosphatidate (1-16:1, 2-18:1) [endoplasmic reticulum membrane] SLIME rxn (r_4083)
   phosphatidate (1-16:1, 2-18:1) [endoplasmic reticulum membrane] → 0.672924 phosphatidate backbone [endoplasmic reticulum membrane] + 0.254413 C16:1 chain [cytoplasm] + 0.282467 C18:1 chain [cytoplasm]
   Note: NOTES: pseudo-reaction part of the SLIMEr formalism (PR #112); units in mg/gDWh

1339. phosphatidate (1-18:0, 2-18:1) transport, lipid particle-ER membrane (r_3757)
   phosphatidate (1-18:0, 2-18:1) [lipid particle] ⇌ phosphatidate (1-18:0, 2-18:1) [endoplasmic reticulum membrane]

1340. phosphatidate (1-18:0, 2-18:1) transport, ER membrane-Golgi membrane (r_3803)
   phosphatidate (1-18:0, 2-18:1) [endoplasmic reticulum membrane] ⇌ phosphatidate (1-18:0, 2-18:1) [Golgi membrane]

1341. PA phosphatase (1-18:0, 2-18:1), Golgi membrane (r_2365), EC 3.1.3.-, 3.1.3.4
   H2O + phosphatidate (1-18:0, 2-18:1) → phosphate + diglyceride (1-18:0, 2-18:1)  (Golgi membrane)
   Genes: LPP1 [Q6CUW5_KLULA]

1342. PA kinase (1-18:0, 2-18:1), Golgi membrane (r_3338)
   phosphatidate (1-18:0, 2-18:1) + ATP ⇌ ADP + 1,2-diacylglycerol 3-diphosphate (1-18:0, 2-18:1)  (Golgi membrane)

1343. DGPP phosphatase (1-18:0, 2-18:1), Golgi membrane (r_3238), EC 3.1.3.-, 3.1.3.4
   H2O + 1,2-diacylglycerol 3-diphosphate (1-18:0, 2-18:1) → phosphate + phosphatidate (1-18:0, 2-18:1) + H+  (Golgi membrane)
   Genes: LPP1 [Q6CUW5_KLULA]

1344. phosphatidate (1-18:0, 2-18:1) transport, ER membrane-vacuolar membrane (r_3835)
   phosphatidate (1-18:0, 2-18:1) [endoplasmic reticulum membrane] ⇌ phosphatidate (1-18:0, 2-18:1) [vacuolar membrane]

1345. PA kinase (1-18:0, 2-18:1), vacuolar membrane (r_3346)
   phosphatidate (1-18:0, 2-18:1) + ATP ⇌ ADP + 1,2-diacylglycerol 3-diphosphate (1-18:0, 2-18:1)  (vacuolar membrane)

1346. phosphatidate (1-18:0, 2-18:1) transport, cell envelope-ER membrane (r_3909)
   phosphatidate (1-18:0, 2-18:1) [cell envelope] ⇌ phosphatidate (1-18:0, 2-18:1) [endoplasmic reticulum membrane]

1347. phosphatidate (1-18:0, 2-18:1) [endoplasmic reticulum membrane] SLIME rxn (r_4085)
   phosphatidate (1-18:0, 2-18:1) [endoplasmic reticulum membrane] → 0.702993 phosphatidate backbone [endoplasmic reticulum membrane] + 0.284483 C18:0 chain [cytoplasm] + 0.282467 C18:1 chain [cytoplasm]
   Note: NOTES: pseudo-reaction part of the SLIMEr formalism (PR #112); units in mg/gDWh

1348. phosphatidate (1-18:1, 2-18:1) transport, lipid particle-ER membrane (r_3758)
   phosphatidate (1-18:1, 2-18:1) [lipid particle] ⇌ phosphatidate (1-18:1, 2-18:1) [endoplasmic reticulum membrane]

1349. phosphatidate (1-18:1, 2-18:1) transport, ER membrane-Golgi membrane (r_3804)
   phosphatidate (1-18:1, 2-18:1) [endoplasmic reticulum membrane] ⇌ phosphatidate (1-18:1, 2-18:1) [Golgi membrane]

1350. PA phosphatase (1-18:1, 2-18:1), Golgi membrane (r_2367), EC 3.1.3.-, 3.1.3.4
   H2O + phosphatidate (1-18:1, 2-18:1) → phosphate + diglyceride (1-18:1, 2-18:1)  (Golgi membrane)
   Genes: LPP1 [Q6CUW5_KLULA]

1351. PA kinase (1-18:1, 2-18:1), Golgi membrane (r_3339)
   phosphatidate (1-18:1, 2-18:1) + ATP ⇌ ADP + 1,2-diacylglycerol 3-diphosphate (1-18:1, 2-18:1)  (Golgi membrane)

1352. DGPP phosphatase (1-18:1, 2-18:1), Golgi membrane (r_3239), EC 3.1.3.-, 3.1.3.4
   H2O + 1,2-diacylglycerol 3-diphosphate (1-18:1, 2-18:1) → phosphate + phosphatidate (1-18:1, 2-18:1) + H+  (Golgi membrane)
   Genes: LPP1 [Q6CUW5_KLULA]

1353. phosphatidate (1-18:1, 2-18:1) transport, ER membrane-vacuolar membrane (r_3836)
   phosphatidate (1-18:1, 2-18:1) [endoplasmic reticulum membrane] ⇌ phosphatidate (1-18:1, 2-18:1) [vacuolar membrane]

1354. PA kinase (1-18:1, 2-18:1), vacuolar membrane (r_3347)
   phosphatidate (1-18:1, 2-18:1) + ATP ⇌ ADP + 1,2-diacylglycerol 3-diphosphate (1-18:1, 2-18:1)  (vacuolar membrane)

1355. phosphatidate (1-18:1, 2-18:1) transport, cell envelope-ER membrane (r_3910)
   phosphatidate (1-18:1, 2-18:1) [cell envelope] ⇌ phosphatidate (1-18:1, 2-18:1) [endoplasmic reticulum membrane]

1356. phosphatidate (1-18:1, 2-18:1) [endoplasmic reticulum membrane] SLIME rxn (r_4087)
   phosphatidate (1-18:1, 2-18:1) [endoplasmic reticulum membrane] → 0.700978 phosphatidate backbone [endoplasmic reticulum membrane] + 0.564934 C18:1 chain [cytoplasm]
   Note: NOTES: pseudo-reaction part of the SLIMEr formalism (PR #112); units in mg/gDWh

1357. phosphatidyl-L-serine (1-16:0, 2-16:1) transport, ER membrane-mitochondrial membrane (r_3765)
   phosphatidyl-L-serine (1-16:0, 2-16:1) [endoplasmic reticulum membrane] ⇌ phosphatidyl-L-serine (1-16:0, 2-16:1) [mitochondrial membrane]

1358. phosphatidyl-L-serine (1-16:1, 2-16:1) transport, ER membrane-mitochondrial membrane (r_3766)
   phosphatidyl-L-serine (1-16:1, 2-16:1) [endoplasmic reticulum membrane] ⇌ phosphatidyl-L-serine (1-16:1, 2-16:1) [mitochondrial membrane]

1359. phosphatidyl-L-serine (1-18:0, 2-16:1) transport, ER membrane-mitochondrial membrane (r_3767)
   phosphatidyl-L-serine (1-18:0, 2-16:1) [endoplasmic reticulum membrane] ⇌ phosphatidyl-L-serine (1-18:0, 2-16:1) [mitochondrial membrane]

1360. phosphatidyl-L-serine (1-18:1, 2-16:1) transport, ER membrane-mitochondrial membrane (r_3768)
   phosphatidyl-L-serine (1-18:1, 2-16:1) [endoplasmic reticulum membrane] ⇌ phosphatidyl-L-serine (1-18:1, 2-16:1) [mitochondrial membrane]

1361. phosphatidyl-L-serine (1-16:0, 2-18:1) transport, ER membrane-mitochondrial membrane (r_3769)
   phosphatidyl-L-serine (1-16:0, 2-18:1) [endoplasmic reticulum membrane] ⇌ phosphatidyl-L-serine (1-16:0, 2-18:1) [mitochondrial membrane]

1362. phosphatidyl-L-serine (1-16:1, 2-18:1) transport, ER membrane-mitochondrial membrane (r_3770)
   phosphatidyl-L-serine (1-16:1, 2-18:1) [endoplasmic reticulum membrane] ⇌ phosphatidyl-L-serine (1-16:1, 2-18:1) [mitochondrial membrane]

1363. phosphatidyl-L-serine (1-18:0, 2-18:1) transport, ER membrane-mitochondrial membrane (r_3771)
   phosphatidyl-L-serine (1-18:0, 2-18:1) [endoplasmic reticulum membrane] ⇌ phosphatidyl-L-serine (1-18:0, 2-18:1) [mitochondrial membrane]

1364. phosphatidyl-L-serine (1-18:1, 2-18:1) transport, ER membrane-mitochondrial membrane (r_3772)
   phosphatidyl-L-serine (1-18:1, 2-18:1) [endoplasmic reticulum membrane] ⇌ phosphatidyl-L-serine (1-18:1, 2-18:1) [mitochondrial membrane]

1365. phosphatidylethanolamine (1-16:0, 2-16:1) transport, mitochondrial membrane-ER membrane (r_3773)
   phosphatidylethanolamine (1-16:0, 2-16:1) [mitochondrial membrane] ⇌ phosphatidylethanolamine (1-16:0, 2-16:1) [endoplasmic reticulum membrane]

1366. phosphatidylethanolamine (1-16:0, 2-16:1) [endoplasmic reticulum membrane] SLIME rxn (r_3997)
   phosphatidylethanolamine (1-16:0, 2-16:1) [endoplasmic reticulum membrane] → 0.689954 phosphatidylethanolamine backbone [endoplasmic reticulum membrane] + 0.256429 C16:0 chain [cytoplasm] + 0.254413 C16:1 chain [cytoplasm]
   Note: NOTES: pseudo-reaction part of the SLIMEr formalism (PR #112); units in mg/gDWh

1367. phosphatidylethanolamine transport, ER membrane-cytoplasm (r_4005)
   phosphatidylethanolamine backbone [endoplasmic reticulum membrane] ⇌ phosphatidylethanolamine backbone [cytoplasm]
   MetaNetX MNXR102505
   Note: NOTES: pseudo-reaction part of the SLIMEr formalism (PR #112); units in mg/gDWh

1368. phosphatidylethanolamine (1-16:0, 2-16:1) transport, ER membrane-lipid particle (r_3739)
   phosphatidylethanolamine (1-16:0, 2-16:1) [endoplasmic reticulum membrane] ⇌ phosphatidylethanolamine (1-16:0, 2-16:1) [lipid particle]

1369. phosphatidylethanolamine (1-16:0, 2-16:1) transport, Golgi membrane-ER membrane (r_3821)
   phosphatidylethanolamine (1-16:0, 2-16:1) [Golgi membrane] ⇌ phosphatidylethanolamine (1-16:0, 2-16:1) [endoplasmic reticulum membrane]
   Genes: DRS2 [YAL026C]

1370. phosphatidylethanolamine (1-16:0, 2-16:1) transport, vacuolar membrane-ER membrane (r_3853)
   phosphatidylethanolamine (1-16:0, 2-16:1) [vacuolar membrane] ⇌ phosphatidylethanolamine (1-16:0, 2-16:1) [endoplasmic reticulum membrane]

1371. phosphatidylethanolamine (1-16:0, 2-16:1) transport, ER membrane-cell envelope (r_3885)
   phosphatidylethanolamine (1-16:0, 2-16:1) [endoplasmic reticulum membrane] ⇌ phosphatidylethanolamine (1-16:0, 2-16:1) [cell envelope]
   Genes: DRS2 [YAL026C]

1372. phosphatidylethanolamine (1-16:1, 2-16:1) transport, mitochondrial membrane-ER membrane (r_3774)
   phosphatidylethanolamine (1-16:1, 2-16:1) [mitochondrial membrane] ⇌ phosphatidylethanolamine (1-16:1, 2-16:1) [endoplasmic reticulum membrane]

1373. phosphatidylethanolamine (1-16:1, 2-16:1) [endoplasmic reticulum membrane] SLIME rxn (r_3998)
   phosphatidylethanolamine (1-16:1, 2-16:1) [endoplasmic reticulum membrane] → 0.687939 phosphatidylethanolamine backbone [endoplasmic reticulum membrane] + 0.508826 C16:1 chain [cytoplasm]
   Note: NOTES: pseudo-reaction part of the SLIMEr formalism (PR #112); units in mg/gDWh

1374. phosphatidylethanolamine (1-16:1, 2-16:1) transport, ER membrane-lipid particle (r_3740)
   phosphatidylethanolamine (1-16:1, 2-16:1) [endoplasmic reticulum membrane] ⇌ phosphatidylethanolamine (1-16:1, 2-16:1) [lipid particle]

1375. phosphatidylethanolamine (1-16:1, 2-16:1) transport, Golgi membrane-ER membrane (r_3822)
   phosphatidylethanolamine (1-16:1, 2-16:1) [Golgi membrane] ⇌ phosphatidylethanolamine (1-16:1, 2-16:1) [endoplasmic reticulum membrane]
   Genes: DRS2 [YAL026C]

1376. phosphatidylethanolamine (1-16:1, 2-16:1) transport, vacuolar membrane-ER membrane (r_3854)
   phosphatidylethanolamine (1-16:1, 2-16:1) [vacuolar membrane] ⇌ phosphatidylethanolamine (1-16:1, 2-16:1) [endoplasmic reticulum membrane]

1377. phosphatidylethanolamine (1-16:1, 2-16:1) transport, ER membrane-cell envelope (r_3886)
   phosphatidylethanolamine (1-16:1, 2-16:1) [endoplasmic reticulum membrane] ⇌ phosphatidylethanolamine (1-16:1, 2-16:1) [cell envelope]
   Genes: DRS2 [YAL026C]

1378. phosphatidylethanolamine (1-18:0, 2-16:1) transport, mitochondrial membrane-ER membrane (r_3775)
   phosphatidylethanolamine (1-18:0, 2-16:1) [mitochondrial membrane] ⇌ phosphatidylethanolamine (1-18:0, 2-16:1) [endoplasmic reticulum membrane]

1379. phosphatidylethanolamine (1-18:0, 2-16:1) [endoplasmic reticulum membrane] SLIME rxn (r_3999)
   phosphatidylethanolamine (1-18:0, 2-16:1) [endoplasmic reticulum membrane] → 0.718008 phosphatidylethanolamine backbone [endoplasmic reticulum membrane] + 0.254413 C16:1 chain [cytoplasm] + 0.284483 C18:0 chain [cytoplasm]
   Note: NOTES: pseudo-reaction part of the SLIMEr formalism (PR #112); units in mg/gDWh

1380. phosphatidylethanolamine (1-18:0, 2-16:1) transport, ER membrane-lipid particle (r_3741)
   phosphatidylethanolamine (1-18:0, 2-16:1) [endoplasmic reticulum membrane] ⇌ phosphatidylethanolamine (1-18:0, 2-16:1) [lipid particle]

1381. phosphatidylethanolamine (1-18:0, 2-16:1) transport, Golgi membrane-ER membrane (r_3823)
   phosphatidylethanolamine (1-18:0, 2-16:1) [Golgi membrane] ⇌ phosphatidylethanolamine (1-18:0, 2-16:1) [endoplasmic reticulum membrane]
   Genes: DRS2 [YAL026C]

1382. phosphatidylethanolamine (1-18:0, 2-16:1) transport, vacuolar membrane-ER membrane (r_3855)
   phosphatidylethanolamine (1-18:0, 2-16:1) [vacuolar membrane] ⇌ phosphatidylethanolamine (1-18:0, 2-16:1) [endoplasmic reticulum membrane]

1383. phosphatidylethanolamine (1-18:0, 2-16:1) transport, ER membrane-cell envelope (r_3887)
   phosphatidylethanolamine (1-18:0, 2-16:1) [endoplasmic reticulum membrane] ⇌ phosphatidylethanolamine (1-18:0, 2-16:1) [cell envelope]
   Genes: DRS2 [YAL026C]

1384. phosphatidylethanolamine (1-18:1, 2-16:1) transport, mitochondrial membrane-ER membrane (r_3776)
   phosphatidylethanolamine (1-18:1, 2-16:1) [mitochondrial membrane] ⇌ phosphatidylethanolamine (1-18:1, 2-16:1) [endoplasmic reticulum membrane]

1385. phosphatidylethanolamine (1-18:1, 2-16:1) [endoplasmic reticulum membrane] SLIME rxn (r_4000)
   phosphatidylethanolamine (1-18:1, 2-16:1) [endoplasmic reticulum membrane] → 0.715992 phosphatidylethanolamine backbone [endoplasmic reticulum membrane] + 0.254413 C16:1 chain [cytoplasm] + 0.282467 C18:1 chain [cytoplasm]
   Note: NOTES: pseudo-reaction part of the SLIMEr formalism (PR #112); units in mg/gDWh

1386. phosphatidylethanolamine (1-18:1, 2-16:1) transport, ER membrane-lipid particle (r_3742)
   phosphatidylethanolamine (1-18:1, 2-16:1) [endoplasmic reticulum membrane] ⇌ phosphatidylethanolamine (1-18:1, 2-16:1) [lipid particle]

1387. phosphatidylethanolamine (1-18:1, 2-16:1) transport, Golgi membrane-ER membrane (r_3824)
   phosphatidylethanolamine (1-18:1, 2-16:1) [Golgi membrane] ⇌ phosphatidylethanolamine (1-18:1, 2-16:1) [endoplasmic reticulum membrane]
   Genes: DRS2 [YAL026C]

1388. phosphatidylethanolamine (1-18:1, 2-16:1) transport, vacuolar membrane-ER membrane (r_3856)
   phosphatidylethanolamine (1-18:1, 2-16:1) [vacuolar membrane] ⇌ phosphatidylethanolamine (1-18:1, 2-16:1) [endoplasmic reticulum membrane]

1389. phosphatidylethanolamine (1-18:1, 2-16:1) transport, ER membrane-cell envelope (r_3888)
   phosphatidylethanolamine (1-18:1, 2-16:1) [endoplasmic reticulum membrane] ⇌ phosphatidylethanolamine (1-18:1, 2-16:1) [cell envelope]
   Genes: DRS2 [YAL026C]

1390. phosphatidylethanolamine (1-16:0, 2-18:1) transport, mitochondrial membrane-ER membrane (r_3777)
   phosphatidylethanolamine (1-16:0, 2-18:1) [mitochondrial membrane] ⇌ phosphatidylethanolamine (1-16:0, 2-18:1) [endoplasmic reticulum membrane]

1391. phosphatidylethanolamine (1-16:0, 2-18:1) [endoplasmic reticulum membrane] SLIME rxn (r_4001)
   phosphatidylethanolamine (1-16:0, 2-18:1) [endoplasmic reticulum membrane] → 0.718008 phosphatidylethanolamine backbone [endoplasmic reticulum membrane] + 0.256429 C16:0 chain [cytoplasm] + 0.282467 C18:1 chain [cytoplasm]
   Note: NOTES: pseudo-reaction part of the SLIMEr formalism (PR #112); units in mg/gDWh

1392. phosphatidylethanolamine (1-16:0, 2-18:1) transport, ER membrane-lipid particle (r_3743)
   phosphatidylethanolamine (1-16:0, 2-18:1) [endoplasmic reticulum membrane] ⇌ phosphatidylethanolamine (1-16:0, 2-18:1) [lipid particle]

1393. phosphatidylethanolamine (1-16:0, 2-18:1) transport, Golgi membrane-ER membrane (r_3825)
   phosphatidylethanolamine (1-16:0, 2-18:1) [Golgi membrane] ⇌ phosphatidylethanolamine (1-16:0, 2-18:1) [endoplasmic reticulum membrane]
   Genes: DRS2 [YAL026C]

1394. phosphatidylethanolamine (1-16:0, 2-18:1) transport, vacuolar membrane-ER membrane (r_3857)
   phosphatidylethanolamine (1-16:0, 2-18:1) [vacuolar membrane] ⇌ phosphatidylethanolamine (1-16:0, 2-18:1) [endoplasmic reticulum membrane]

1395. phosphatidylethanolamine (1-16:0, 2-18:1) transport, ER membrane-cell envelope (r_3889)
   phosphatidylethanolamine (1-16:0, 2-18:1) [endoplasmic reticulum membrane] ⇌ phosphatidylethanolamine (1-16:0, 2-18:1) [cell envelope]
   Genes: DRS2 [YAL026C]

1396. phosphatidylethanolamine (1-16:1, 2-18:1) transport, mitochondrial membrane-ER membrane (r_3778)
   phosphatidylethanolamine (1-16:1, 2-18:1) [mitochondrial membrane] ⇌ phosphatidylethanolamine (1-16:1, 2-18:1) [endoplasmic reticulum membrane]

1397. phosphatidylethanolamine (1-16:1, 2-18:1) [endoplasmic reticulum membrane] SLIME rxn (r_4002)
   phosphatidylethanolamine (1-16:1, 2-18:1) [endoplasmic reticulum membrane] → 0.715992 phosphatidylethanolamine backbone [endoplasmic reticulum membrane] + 0.254413 C16:1 chain [cytoplasm] + 0.282467 C18:1 chain [cytoplasm]
   Note: NOTES: pseudo-reaction part of the SLIMEr formalism (PR #112); units in mg/gDWh

1398. phosphatidylethanolamine (1-16:1, 2-18:1) transport, ER membrane-lipid particle (r_3744)
   phosphatidylethanolamine (1-16:1, 2-18:1) [endoplasmic reticulum membrane] ⇌ phosphatidylethanolamine (1-16:1, 2-18:1) [lipid particle]

1399. phosphatidylethanolamine (1-16:1, 2-18:1) transport, Golgi membrane-ER membrane (r_3826)
   phosphatidylethanolamine (1-16:1, 2-18:1) [Golgi membrane] ⇌ phosphatidylethanolamine (1-16:1, 2-18:1) [endoplasmic reticulum membrane]
   Genes: DRS2 [YAL026C]

1400. phosphatidylethanolamine (1-16:1, 2-18:1) transport, vacuolar membrane-ER membrane (r_3858)
   phosphatidylethanolamine (1-16:1, 2-18:1) [vacuolar membrane] ⇌ phosphatidylethanolamine (1-16:1, 2-18:1) [endoplasmic reticulum membrane]

1401. phosphatidylethanolamine (1-16:1, 2-18:1) transport, ER membrane-cell envelope (r_3890)
   phosphatidylethanolamine (1-16:1, 2-18:1) [endoplasmic reticulum membrane] ⇌ phosphatidylethanolamine (1-16:1, 2-18:1) [cell envelope]
   Genes: DRS2 [YAL026C]

1402. phosphatidylethanolamine (1-18:0, 2-18:1) transport, mitochondrial membrane-ER membrane (r_3779)
   phosphatidylethanolamine (1-18:0, 2-18:1) [mitochondrial membrane] ⇌ phosphatidylethanolamine (1-18:0, 2-18:1) [endoplasmic reticulum membrane]

1403. phosphatidylethanolamine (1-18:0, 2-18:1) [endoplasmic reticulum membrane] SLIME rxn (r_4003)
   phosphatidylethanolamine (1-18:0, 2-18:1) [endoplasmic reticulum membrane] → 0.746062 phosphatidylethanolamine backbone [endoplasmic reticulum membrane] + 0.284483 C18:0 chain [cytoplasm] + 0.282467 C18:1 chain [cytoplasm]
   Note: NOTES: pseudo-reaction part of the SLIMEr formalism (PR #112); units in mg/gDWh

1404. phosphatidylethanolamine (1-18:0, 2-18:1) transport, ER membrane-lipid particle (r_3745)
   phosphatidylethanolamine (1-18:0, 2-18:1) [endoplasmic reticulum membrane] ⇌ phosphatidylethanolamine (1-18:0, 2-18:1) [lipid particle]

1405. phosphatidylethanolamine (1-18:0, 2-18:1) transport, Golgi membrane-ER membrane (r_3827)
   phosphatidylethanolamine (1-18:0, 2-18:1) [Golgi membrane] ⇌ phosphatidylethanolamine (1-18:0, 2-18:1) [endoplasmic reticulum membrane]
   Genes: DRS2 [YAL026C]

1406. phosphatidylethanolamine (1-18:0, 2-18:1) transport, vacuolar membrane-ER membrane (r_3859)
   phosphatidylethanolamine (1-18:0, 2-18:1) [vacuolar membrane] ⇌ phosphatidylethanolamine (1-18:0, 2-18:1) [endoplasmic reticulum membrane]

1407. phosphatidylethanolamine (1-18:0, 2-18:1) transport, ER membrane-cell envelope (r_3891)
   phosphatidylethanolamine (1-18:0, 2-18:1) [endoplasmic reticulum membrane] ⇌ phosphatidylethanolamine (1-18:0, 2-18:1) [cell envelope]
   Genes: DRS2 [YAL026C]

1408. phosphatidylethanolamine (1-18:1, 2-18:1) transport, mitochondrial membrane-ER membrane (r_3780)
   phosphatidylethanolamine (1-18:1, 2-18:1) [mitochondrial membrane] ⇌ phosphatidylethanolamine (1-18:1, 2-18:1) [endoplasmic reticulum membrane]

1409. phosphatidylethanolamine (1-18:1, 2-18:1) [endoplasmic reticulum membrane] SLIME rxn (r_4004)
   phosphatidylethanolamine (1-18:1, 2-18:1) [endoplasmic reticulum membrane] → 0.744046 phosphatidylethanolamine backbone [endoplasmic reticulum membrane] + 0.564934 C18:1 chain [cytoplasm]
   Note: NOTES: pseudo-reaction part of the SLIMEr formalism (PR #112); units in mg/gDWh

1410. phosphatidylethanolamine (1-18:1, 2-18:1) transport, ER membrane-lipid particle (r_3746)
   phosphatidylethanolamine (1-18:1, 2-18:1) [endoplasmic reticulum membrane] ⇌ phosphatidylethanolamine (1-18:1, 2-18:1) [lipid particle]

1411. phosphatidylethanolamine (1-18:1, 2-18:1) transport, Golgi membrane-ER membrane (r_3828)
   phosphatidylethanolamine (1-18:1, 2-18:1) [Golgi membrane] ⇌ phosphatidylethanolamine (1-18:1, 2-18:1) [endoplasmic reticulum membrane]
   Genes: DRS2 [YAL026C]

1412. phosphatidylethanolamine (1-18:1, 2-18:1) transport, vacuolar membrane-ER membrane (r_3860)
   phosphatidylethanolamine (1-18:1, 2-18:1) [vacuolar membrane] ⇌ phosphatidylethanolamine (1-18:1, 2-18:1) [endoplasmic reticulum membrane]

1413. phosphatidylethanolamine (1-18:1, 2-18:1) transport, ER membrane-cell envelope (r_3892)
   phosphatidylethanolamine (1-18:1, 2-18:1) [endoplasmic reticulum membrane] ⇌ phosphatidylethanolamine (1-18:1, 2-18:1) [cell envelope]
   Genes: DRS2 [YAL026C]

1414. phosphatidyl-L-serine (1-16:0, 2-16:1) transport, ER membrane-Golgi membrane (r_3813)
   phosphatidyl-L-serine (1-16:0, 2-16:1) [endoplasmic reticulum membrane] ⇌ phosphatidyl-L-serine (1-16:0, 2-16:1) [Golgi membrane]
   Genes: NEO1 [Q6CU16_KLULA] or DNF3 [Q6CPW7_KLULA]

1415. phosphatidyl-L-serine (1-16:1, 2-16:1) transport, ER membrane-Golgi membrane (r_3814)
   phosphatidyl-L-serine (1-16:1, 2-16:1) [endoplasmic reticulum membrane] ⇌ phosphatidyl-L-serine (1-16:1, 2-16:1) [Golgi membrane]
   Genes: NEO1 [Q6CU16_KLULA] or DNF3 [Q6CPW7_KLULA]

1416. phosphatidyl-L-serine (1-18:0, 2-16:1) transport, ER membrane-Golgi membrane (r_3815)
   phosphatidyl-L-serine (1-18:0, 2-16:1) [endoplasmic reticulum membrane] ⇌ phosphatidyl-L-serine (1-18:0, 2-16:1) [Golgi membrane]
   Genes: NEO1 [Q6CU16_KLULA] or DNF3 [Q6CPW7_KLULA]

1417. phosphatidyl-L-serine (1-18:1, 2-16:1) transport, ER membrane-Golgi membrane (r_3816)
   phosphatidyl-L-serine (1-18:1, 2-16:1) [endoplasmic reticulum membrane] ⇌ phosphatidyl-L-serine (1-18:1, 2-16:1) [Golgi membrane]
   Genes: NEO1 [Q6CU16_KLULA] or DNF3 [Q6CPW7_KLULA]

1418. phosphatidyl-L-serine (1-16:0, 2-18:1) transport, ER membrane-Golgi membrane (r_3817)
   phosphatidyl-L-serine (1-16:0, 2-18:1) [endoplasmic reticulum membrane] ⇌ phosphatidyl-L-serine (1-16:0, 2-18:1) [Golgi membrane]
   Genes: NEO1 [Q6CU16_KLULA] or DNF3 [Q6CPW7_KLULA]

1419. phosphatidyl-L-serine (1-16:1, 2-18:1) transport, ER membrane-Golgi membrane (r_3818)
   phosphatidyl-L-serine (1-16:1, 2-18:1) [endoplasmic reticulum membrane] ⇌ phosphatidyl-L-serine (1-16:1, 2-18:1) [Golgi membrane]
   Genes: NEO1 [Q6CU16_KLULA] or DNF3 [Q6CPW7_KLULA]

1420. phosphatidyl-L-serine (1-18:0, 2-18:1) transport, ER membrane-Golgi membrane (r_3819)
   phosphatidyl-L-serine (1-18:0, 2-18:1) [endoplasmic reticulum membrane] ⇌ phosphatidyl-L-serine (1-18:0, 2-18:1) [Golgi membrane]
   Genes: NEO1 [Q6CU16_KLULA] or DNF3 [Q6CPW7_KLULA]

1421. phosphatidyl-L-serine (1-18:1, 2-18:1) transport, ER membrane-Golgi membrane (r_3820)
   phosphatidyl-L-serine (1-18:1, 2-18:1) [endoplasmic reticulum membrane] ⇌ phosphatidyl-L-serine (1-18:1, 2-18:1) [Golgi membrane]
   Genes: NEO1 [Q6CU16_KLULA] or DNF3 [Q6CPW7_KLULA]

1422. phosphatidyl-L-serine (1-16:0, 2-16:1) transport, ER membrane-vacuolar membrane (r_3845)
   phosphatidyl-L-serine (1-16:0, 2-16:1) [endoplasmic reticulum membrane] ⇌ phosphatidyl-L-serine (1-16:0, 2-16:1) [vacuolar membrane]

1423. phosphatidyl-L-serine (1-16:1, 2-16:1) transport, ER membrane-vacuolar membrane (r_3846)
   phosphatidyl-L-serine (1-16:1, 2-16:1) [endoplasmic reticulum membrane] ⇌ phosphatidyl-L-serine (1-16:1, 2-16:1) [vacuolar membrane]

1424. phosphatidyl-L-serine (1-18:0, 2-16:1) transport, ER membrane-vacuolar membrane (r_3847)
   phosphatidyl-L-serine (1-18:0, 2-16:1) [endoplasmic reticulum membrane] ⇌ phosphatidyl-L-serine (1-18:0, 2-16:1) [vacuolar membrane]

1425. phosphatidyl-L-serine (1-18:1, 2-16:1) transport, ER membrane-vacuolar membrane (r_3848)
   phosphatidyl-L-serine (1-18:1, 2-16:1) [endoplasmic reticulum membrane] ⇌ phosphatidyl-L-serine (1-18:1, 2-16:1) [vacuolar membrane]

1426. phosphatidyl-L-serine (1-16:0, 2-18:1) transport, ER membrane-vacuolar membrane (r_3849)
   phosphatidyl-L-serine (1-16:0, 2-18:1) [endoplasmic reticulum membrane] ⇌ phosphatidyl-L-serine (1-16:0, 2-18:1) [vacuolar membrane]

1427. phosphatidyl-L-serine (1-16:1, 2-18:1) transport, ER membrane-vacuolar membrane (r_3850)
   phosphatidyl-L-serine (1-16:1, 2-18:1) [endoplasmic reticulum membrane] ⇌ phosphatidyl-L-serine (1-16:1, 2-18:1) [vacuolar membrane]

1428. phosphatidyl-L-serine (1-18:0, 2-18:1) transport, ER membrane-vacuolar membrane (r_3851)
   phosphatidyl-L-serine (1-18:0, 2-18:1) [endoplasmic reticulum membrane] ⇌ phosphatidyl-L-serine (1-18:0, 2-18:1) [vacuolar membrane]

1429. phosphatidyl-L-serine (1-18:1, 2-18:1) transport, ER membrane-vacuolar membrane (r_3852)
   phosphatidyl-L-serine (1-18:1, 2-18:1) [endoplasmic reticulum membrane] ⇌ phosphatidyl-L-serine (1-18:1, 2-18:1) [vacuolar membrane]

1430. phosphatidylcholine (1-16:0, 2-16:1) transport, ER membrane-cell envelope (r_3877)
   phosphatidylcholine (1-16:0, 2-16:1) [endoplasmic reticulum membrane] ⇌ phosphatidylcholine (1-16:0, 2-16:1) [cell envelope]

1431. phosphatidylcholine (1-16:1, 2-16:1) transport, ER membrane-cell envelope (r_3878)
   phosphatidylcholine (1-16:1, 2-16:1) [endoplasmic reticulum membrane] ⇌ phosphatidylcholine (1-16:1, 2-16:1) [cell envelope]

1432. phosphatidylcholine (1-18:0, 2-16:1) transport, ER membrane-cell envelope (r_3879)
   phosphatidylcholine (1-18:0, 2-16:1) [endoplasmic reticulum membrane] ⇌ phosphatidylcholine (1-18:0, 2-16:1) [cell envelope]

1433. phosphatidylcholine (1-18:1, 2-16:1) transport, ER membrane-cell envelope (r_3880)
   phosphatidylcholine (1-18:1, 2-16:1) [endoplasmic reticulum membrane] ⇌ phosphatidylcholine (1-18:1, 2-16:1) [cell envelope]

1434. phosphatidylcholine (1-16:0, 2-18:1) transport, ER membrane-cell envelope (r_3881)
   phosphatidylcholine (1-16:0, 2-18:1) [endoplasmic reticulum membrane] ⇌ phosphatidylcholine (1-16:0, 2-18:1) [cell envelope]

1435. phosphatidylcholine (1-16:1, 2-18:1) transport, ER membrane-cell envelope (r_3882)
   phosphatidylcholine (1-16:1, 2-18:1) [endoplasmic reticulum membrane] ⇌ phosphatidylcholine (1-16:1, 2-18:1) [cell envelope]

1436. phosphatidylcholine (1-18:0, 2-18:1) transport, ER membrane-cell envelope (r_3883)
   phosphatidylcholine (1-18:0, 2-18:1) [endoplasmic reticulum membrane] ⇌ phosphatidylcholine (1-18:0, 2-18:1) [cell envelope]

1437. phosphatidylcholine (1-18:1, 2-18:1) transport, ER membrane-cell envelope (r_3884)
   phosphatidylcholine (1-18:1, 2-18:1) [endoplasmic reticulum membrane] ⇌ phosphatidylcholine (1-18:1, 2-18:1) [cell envelope]

1438. phosphatidyl-L-serine (1-16:0, 2-16:1) transport, ER membrane-cell envelope (r_3893)
   phosphatidyl-L-serine (1-16:0, 2-16:1) [endoplasmic reticulum membrane] ⇌ phosphatidyl-L-serine (1-16:0, 2-16:1) [cell envelope]
   Genes: NEO1 [Q6CU16_KLULA]

1439. phosphatidyl-L-serine (1-16:1, 2-16:1) transport, ER membrane-cell envelope (r_3894)
   phosphatidyl-L-serine (1-16:1, 2-16:1) [endoplasmic reticulum membrane] ⇌ phosphatidyl-L-serine (1-16:1, 2-16:1) [cell envelope]
   Genes: NEO1 [Q6CU16_KLULA]

1440. phosphatidyl-L-serine (1-18:0, 2-16:1) transport, ER membrane-cell envelope (r_3895)
   phosphatidyl-L-serine (1-18:0, 2-16:1) [endoplasmic reticulum membrane] ⇌ phosphatidyl-L-serine (1-18:0, 2-16:1) [cell envelope]
   Genes: NEO1 [Q6CU16_KLULA]

1441. phosphatidyl-L-serine (1-18:1, 2-16:1) transport, ER membrane-cell envelope (r_3896)
   phosphatidyl-L-serine (1-18:1, 2-16:1) [endoplasmic reticulum membrane] ⇌ phosphatidyl-L-serine (1-18:1, 2-16:1) [cell envelope]
   Genes: NEO1 [Q6CU16_KLULA]

1442. phosphatidyl-L-serine (1-16:0, 2-18:1) transport, ER membrane-cell envelope (r_3897)
   phosphatidyl-L-serine (1-16:0, 2-18:1) [endoplasmic reticulum membrane] ⇌ phosphatidyl-L-serine (1-16:0, 2-18:1) [cell envelope]
   Genes: NEO1 [Q6CU16_KLULA]

1443. phosphatidyl-L-serine (1-16:1, 2-18:1) transport, ER membrane-cell envelope (r_3898)
   phosphatidyl-L-serine (1-16:1, 2-18:1) [endoplasmic reticulum membrane] ⇌ phosphatidyl-L-serine (1-16:1, 2-18:1) [cell envelope]
   Genes: NEO1 [Q6CU16_KLULA]

1444. phosphatidyl-L-serine (1-18:0, 2-18:1) transport, ER membrane-cell envelope (r_3899)
   phosphatidyl-L-serine (1-18:0, 2-18:1) [endoplasmic reticulum membrane] ⇌ phosphatidyl-L-serine (1-18:0, 2-18:1) [cell envelope]
   Genes: NEO1 [Q6CU16_KLULA]

1445. phosphatidyl-L-serine (1-18:1, 2-18:1) transport, ER membrane-cell envelope (r_3900)
   phosphatidyl-L-serine (1-18:1, 2-18:1) [endoplasmic reticulum membrane] ⇌ phosphatidyl-L-serine (1-18:1, 2-18:1) [cell envelope]
   Genes: NEO1 [Q6CU16_KLULA]

1446. lignoceric acid transport, cell envelope-ER membrane (r_3901)
   lignoceric acid [cell envelope] ⇌ lignoceric acid [endoplasmic reticulum membrane]
   MetaNetX MNXR128298

1447. lignoceric acid transport, ER membrane-lipid particle (r_3683)
   lignoceric acid [endoplasmic reticulum membrane] ⇌ lignoceric acid [lipid particle]
   MetaNetX MNXR128298

1448. fatty-acid--CoA ligase (lignoceric acid), lipid particle (r_2217)
   coenzyme A + ATP + lignoceric acid ⇌ diphosphate + AMP + tetracosanoyl-CoA  (lipid particle)
   Genes: FAT1 [Q6CW52_KLULA]
   MetaNetX MNXR126665

1449. lignoceric acid transport, ER membrane-ER (r_3937)
   lignoceric acid [endoplasmic reticulum membrane] ⇌ lignoceric acid [endoplasmic reticulum]
   MetaNetX MNXR128298

1450. cerotic acid transport, cell envelope-ER membrane (r_3902)
   cerotic acid [cell envelope] ⇌ cerotic acid [endoplasmic reticulum membrane]
   MetaNetX MNXR136128

1451. cerotic acid transport, ER membrane-lipid particle (r_3684)
   cerotic acid [endoplasmic reticulum membrane] ⇌ cerotic acid [lipid particle]
   MetaNetX MNXR136128

1452. fatty-acid--CoA ligase (cerotic acid), lipid particle (r_2218)
   coenzyme A + ATP + cerotic acid ⇌ diphosphate + AMP + hexacosanoyl-CoA  (lipid particle)
   Genes: FAT1 [Q6CW52_KLULA]
   MetaNetX MNXR128076

1453. cerotic acid transport, ER membrane-ER (r_3938)
   cerotic acid [endoplasmic reticulum membrane] ⇌ cerotic acid [endoplasmic reticulum]
   MetaNetX MNXR136128

1454. phosphatidate (1-16:0, 2-16:1) transport, cell envelope-ER membrane (r_3903)
   phosphatidate (1-16:0, 2-16:1) [cell envelope] ⇌ phosphatidate (1-16:0, 2-16:1) [endoplasmic reticulum membrane]

1455. phosphatidate (1-16:0, 2-16:1) transport, ER membrane-mitochondrial membrane (r_3759)
   phosphatidate (1-16:0, 2-16:1) [endoplasmic reticulum membrane] ⇌ phosphatidate (1-16:0, 2-16:1) [mitochondrial membrane]

1456. phosphatidate (1-16:0, 2-16:1) transport, ER membrane-Golgi membrane (r_3797)
   phosphatidate (1-16:0, 2-16:1) [endoplasmic reticulum membrane] ⇌ phosphatidate (1-16:0, 2-16:1) [Golgi membrane]

1457. PA phosphatase (1-16:0, 2-16:1), Golgi membrane (r_2360), EC 3.1.3.-, 3.1.3.4
   phosphatidate (1-16:0, 2-16:1) + H2O → phosphate + diglyceride (1-16:0, 2-16:1)  (Golgi membrane)
   Genes: LPP1 [Q6CUW5_KLULA]

1458. PA kinase (1-16:0, 2-16:1), Golgi membrane (r_3332)
   phosphatidate (1-16:0, 2-16:1) + ATP ⇌ ADP + 1,2-diacylglycerol 3-diphosphate (1-16:0, 2-16:1)  (Golgi membrane)

1459. DGPP phosphatase (1-16:0, 2-16:1), Golgi membrane (r_3232), EC 3.1.3.-, 3.1.3.4
   H2O + 1,2-diacylglycerol 3-diphosphate (1-16:0, 2-16:1) → phosphatidate (1-16:0, 2-16:1) + phosphate + H+  (Golgi membrane)
   Genes: LPP1 [Q6CUW5_KLULA]

1460. phosphatidate (1-16:0, 2-16:1) transport, ER membrane-vacuolar membrane (r_3829)
   phosphatidate (1-16:0, 2-16:1) [endoplasmic reticulum membrane] ⇌ phosphatidate (1-16:0, 2-16:1) [vacuolar membrane]

1461. PA kinase (1-16:0, 2-16:1), vacuolar membrane (r_3340)
   phosphatidate (1-16:0, 2-16:1) + ATP ⇌ ADP + 1,2-diacylglycerol 3-diphosphate (1-16:0, 2-16:1)  (vacuolar membrane)

1462. phosphatidate (1-16:0, 2-16:1) [endoplasmic reticulum membrane] SLIME rxn (r_4080)
   phosphatidate (1-16:0, 2-16:1) [endoplasmic reticulum membrane] → 0.64487 phosphatidate backbone [endoplasmic reticulum membrane] + 0.256429 C16:0 chain [cytoplasm] + 0.254413 C16:1 chain [cytoplasm]
   Note: NOTES: pseudo-reaction part of the SLIMEr formalism (PR #112); units in mg/gDWh

1463. phosphatidate (1-16:1, 2-16:1) transport, cell envelope-ER membrane (r_3904)
   phosphatidate (1-16:1, 2-16:1) [cell envelope] ⇌ phosphatidate (1-16:1, 2-16:1) [endoplasmic reticulum membrane]

1464. phosphatidate (1-16:1, 2-16:1) transport, ER membrane-mitochondrial membrane (r_3760)
   phosphatidate (1-16:1, 2-16:1) [endoplasmic reticulum membrane] ⇌ phosphatidate (1-16:1, 2-16:1) [mitochondrial membrane]

1465. phosphatidate (1-16:1, 2-16:1) transport, ER membrane-Golgi membrane (r_3798)
   phosphatidate (1-16:1, 2-16:1) [endoplasmic reticulum membrane] ⇌ phosphatidate (1-16:1, 2-16:1) [Golgi membrane]

1466. PA phosphatase (1-16:1, 2-16:1), Golgi membrane (r_2362), EC 3.1.3.-, 3.1.3.4
   H2O + phosphatidate (1-16:1, 2-16:1) → phosphate + diglyceride (1-16:1, 2-16:1)  (Golgi membrane)
   Genes: LPP1 [Q6CUW5_KLULA]

1467. PA kinase (1-16:1, 2-16:1), Golgi membrane (r_3333)
   phosphatidate (1-16:1, 2-16:1) + ATP ⇌ ADP + 1,2-diacylglycerol 3-diphosphate (1-16:1, 2-16:1)  (Golgi membrane)

1468. DGPP phosphatase (1-16:1, 2-16:1), Golgi membrane (r_3233), EC 3.1.3.-, 3.1.3.4
   H2O + 1,2-diacylglycerol 3-diphosphate (1-16:1, 2-16:1) → phosphate + phosphatidate (1-16:1, 2-16:1) + H+  (Golgi membrane)
   Genes: LPP1 [Q6CUW5_KLULA]

1469. phosphatidate (1-16:1, 2-16:1) transport, ER membrane-vacuolar membrane (r_3830)
   phosphatidate (1-16:1, 2-16:1) [endoplasmic reticulum membrane] ⇌ phosphatidate (1-16:1, 2-16:1) [vacuolar membrane]

1470. PA kinase (1-16:1, 2-16:1), vacuolar membrane (r_3341)
   phosphatidate (1-16:1, 2-16:1) + ATP ⇌ ADP + 1,2-diacylglycerol 3-diphosphate (1-16:1, 2-16:1)  (vacuolar membrane)

1471. phosphatidate (1-16:1, 2-16:1) [endoplasmic reticulum membrane] SLIME rxn (r_4082)
   phosphatidate (1-16:1, 2-16:1) [endoplasmic reticulum membrane] → 0.64487 phosphatidate backbone [endoplasmic reticulum membrane] + 0.508826 C16:1 chain [cytoplasm]
   Note: NOTES: pseudo-reaction part of the SLIMEr formalism (PR #112); units in mg/gDWh

1472. phosphatidate (1-18:0, 2-16:1) transport, cell envelope-ER membrane (r_3905)
   phosphatidate (1-18:0, 2-16:1) [cell envelope] ⇌ phosphatidate (1-18:0, 2-16:1) [endoplasmic reticulum membrane]

1473. phosphatidate (1-18:0, 2-16:1) transport, ER membrane-mitochondrial membrane (r_3761)
   phosphatidate (1-18:0, 2-16:1) [endoplasmic reticulum membrane] ⇌ phosphatidate (1-18:0, 2-16:1) [mitochondrial membrane]

1474. phosphatidate (1-18:0, 2-16:1) transport, ER membrane-Golgi membrane (r_3799)
   phosphatidate (1-18:0, 2-16:1) [endoplasmic reticulum membrane] ⇌ phosphatidate (1-18:0, 2-16:1) [Golgi membrane]

1475. PA phosphatase (1-18:0, 2-16:1), Golgi membrane (r_2364), EC 3.1.3.-, 3.1.3.4
   H2O + phosphatidate (1-18:0, 2-16:1) → phosphate + diglyceride (1-18:0, 2-16:1)  (Golgi membrane)
   Genes: LPP1 [Q6CUW5_KLULA]

1476. PA kinase (1-18:0, 2-16:1), Golgi membrane (r_3334)
   phosphatidate (1-18:0, 2-16:1) + ATP ⇌ ADP + 1,2-diacylglycerol 3-diphosphate (1-18:0, 2-16:1)  (Golgi membrane)

1477. DGPP phosphatase (1-18:0, 2-16:1), Golgi membrane (r_3234), EC 3.1.3.-, 3.1.3.4
   H2O + 1,2-diacylglycerol 3-diphosphate (1-18:0, 2-16:1) → phosphate + phosphatidate (1-18:0, 2-16:1) + H+  (Golgi membrane)
   Genes: LPP1 [Q6CUW5_KLULA]

1478. phosphatidate (1-18:0, 2-16:1) transport, ER membrane-vacuolar membrane (r_3831)
   phosphatidate (1-18:0, 2-16:1) [endoplasmic reticulum membrane] ⇌ phosphatidate (1-18:0, 2-16:1) [vacuolar membrane]

1479. PA kinase (1-18:0, 2-16:1), vacuolar membrane (r_3342)
   phosphatidate (1-18:0, 2-16:1) + ATP ⇌ ADP + 1,2-diacylglycerol 3-diphosphate (1-18:0, 2-16:1)  (vacuolar membrane)

1480. phosphatidate (1-18:0, 2-16:1) [endoplasmic reticulum membrane] SLIME rxn (r_4084)
   phosphatidate (1-18:0, 2-16:1) [endoplasmic reticulum membrane] → 0.67494 phosphatidate backbone [endoplasmic reticulum membrane] + 0.254413 C16:1 chain [cytoplasm] + 0.284483 C18:0 chain [cytoplasm]
   Note: NOTES: pseudo-reaction part of the SLIMEr formalism (PR #112); units in mg/gDWh

1481. phosphatidate (1-18:1, 2-16:1) transport, cell envelope-ER membrane (r_3906)
   phosphatidate (1-18:1, 2-16:1) [cell envelope] ⇌ phosphatidate (1-18:1, 2-16:1) [endoplasmic reticulum membrane]

1482. phosphatidate (1-18:1, 2-16:1) transport, ER membrane-mitochondrial membrane (r_3762)
   phosphatidate (1-18:1, 2-16:1) [endoplasmic reticulum membrane] ⇌ phosphatidate (1-18:1, 2-16:1) [mitochondrial membrane]

1483. phosphatidate (1-18:1, 2-16:1) transport, ER membrane-Golgi membrane (r_3800)
   phosphatidate (1-18:1, 2-16:1) [endoplasmic reticulum membrane] ⇌ phosphatidate (1-18:1, 2-16:1) [Golgi membrane]

1484. PA phosphatase (1-18:1, 2-16:1), Golgi membrane (r_2366), EC 3.1.3.-, 3.1.3.4
   H2O + phosphatidate (1-18:1, 2-16:1) → phosphate + diglyceride (1-18:1, 2-16:1)  (Golgi membrane)
   Genes: LPP1 [Q6CUW5_KLULA]

1485. PA kinase (1-18:1, 2-16:1), Golgi membrane (r_3335)
   phosphatidate (1-18:1, 2-16:1) + ATP ⇌ ADP + 1,2-diacylglycerol 3-diphosphate (1-18:1, 2-16:1)  (Golgi membrane)

1486. DGPP phosphatase (1-18:1, 2-16:1), Golgi membrane (r_3235), EC 3.1.3.-, 3.1.3.4
   H2O + 1,2-diacylglycerol 3-diphosphate (1-18:1, 2-16:1) → phosphate + phosphatidate (1-18:1, 2-16:1) + H+  (Golgi membrane)
   Genes: LPP1 [Q6CUW5_KLULA]

1487. phosphatidate (1-18:1, 2-16:1) transport, ER membrane-vacuolar membrane (r_3832)
   phosphatidate (1-18:1, 2-16:1) [endoplasmic reticulum membrane] ⇌ phosphatidate (1-18:1, 2-16:1) [vacuolar membrane]

1488. PA kinase (1-18:1, 2-16:1), vacuolar membrane (r_3343)
   phosphatidate (1-18:1, 2-16:1) + ATP ⇌ ADP + 1,2-diacylglycerol 3-diphosphate (1-18:1, 2-16:1)  (vacuolar membrane)

1489. phosphatidate (1-18:1, 2-16:1) [endoplasmic reticulum membrane] SLIME rxn (r_4086)
   phosphatidate (1-18:1, 2-16:1) [endoplasmic reticulum membrane] → 0.672924 phosphatidate backbone [endoplasmic reticulum membrane] + 0.254413 C16:1 chain [cytoplasm] + 0.282467 C18:1 chain [cytoplasm]
   Note: NOTES: pseudo-reaction part of the SLIMEr formalism (PR #112); units in mg/gDWh